Pathway: Efferocytosis - Pantoea phytobeneficialis
KEGG pathway ppho04148
Organism: Pantoea phytobeneficialis (Prokaryotes > Bacteria > Enterobacteria > Pantoea)
Projected from a reference pathway through KEGG orthologs, so not all of it need apply to this organism.
Class: Cellular Processes > Transport and catabolism

[Genes]
* CTZ24_25290: arginase [K01476; EC 3.5.3.1]
* CTZ24_12250: ornithine decarboxylase [K01581; EC 4.1.1.17]
